MapMan bin: Coenzyme metabolism > chlorophyll metabolism > chlorophyll catabolism > PAO-phyllobilin pathway > pheophorbide a oxygenase (PAO)
Species: Spirodela polyrhiza
Database: MapMan bin assignment (PLAZA 5.0)
Identifier: 7.13.2.5.3
Parent bin: Coenzyme metabolism > chlorophyll metabolism > chlorophyll catabolism > PAO-phyllobilin pathway

Genes assigned to this bin (1):
- Spipo1G0020000
